Organism: Parasedimentitalea marina W43, genome GCF_004006175.1 (Alphaproteobacteria); 6 of 9 orthologous groups of one pathway present.

- UbiA, 4-hydroxybenzoate polyprenyltransferase (COG0382; EC 2.5.1.39): EBB79_RS01830 (WP_127747199.1, 325 aa)
  an all-trans-polyprenyl diphosphate + 4-hydroxybenzoate = a 4-hydroxy-3-(all-trans-polyprenyl)benzoate + diphosphate
- UbiD, 3-polyprenyl-4-hydroxybenzoate decarboxylase catalytic subunit (COG0043; EC 4.1.1.98): EBB79_RS05770 (WP_127748014.1, 502 aa)
  a 4-hydroxy-3-(all-trans-polyprenyl)benzoate + H(+) = a 2-(all-trans-polyprenyl)phenol + CO2
- UbiX, 3-polyprenyl-4-hydroxybenzoate decarboxylase partner subunit (COG0163; EC 2.5.1.129): EBB79_RS05775 (WP_127750897.1, 194 aa)
  dimethylallyl phosphate + FMNH2 = prenylated FMNH2 + phosphate
- UbiH, 2-polyprenyl-6-methoxyphenol hydroxylase (COG0654; EC 1.14.13.240): EBB79_RS00110 (WP_127746887.1, 417 aa), EBB79_RS00730 (WP_127747003.1, 536 aa), EBB79_RS03500 (WP_202977638.1, 392 aa), EBB79_RS04570 (WP_127747799.1, 398 aa), EBB79_RS12440 (WP_127749188.1, 391 aa), EBB79_RS12985 (WP_127749282.1, 535 aa), EBB79_RS19245 (WP_127750438.1, 409 aa), EBB79_RS22380 (WP_127751263.1, 764 aa)
  a 2-(all-trans-polyprenyl)phenol + NADPH + O2 + H(+) = a 3-(all-trans-polyprenyl)benzene-1,2-diol + NADP(+) + H2O
- AarF, Probable protein kinase of UbiI (COG0661): EBB79_RS21265 (WP_127750812.1, 509 aa)
- UbiG, 2-polyprenyl-6-hydroxyphenol methylase (COG2227; EC 2.1.1.222): EBB79_RS01015 (WP_238704967.1, 198 aa), EBB79_RS02200 (WP_127747265.1, 266 aa), EBB79_RS06645 (WP_127748175.1, 348 aa), EBB79_RS11885 (WP_127749093.1, 186 aa), EBB79_RS17115 (WP_127750017.1, 219 aa), EBB79_RS20185 (WP_127750609.1, 247 aa)
  a 3-(all-trans-polyprenyl)benzene-1,2-diol + S-adenosyl-L-methionine = a 2-methoxy-6-(all-trans-polyprenyl)phenol + S-adenosyl-L-homocysteine + H(+)
Not found in this genome: UbiC (COG3161), COQ7 (COG2941), COQ4 (COG5031)

Pathway or system: Ubiquinone biosynthesis.
